# Retinol metabolism - Montipora capricornis (leaf plate montipora)
KEGG pathway mcaz00830
Organism: Montipora capricornis (leaf plate montipora) (Eukaryotes > Animals > other Eumetazoa > Cnidarians)
Projected from a reference pathway through KEGG orthologs, so not all of it need apply to this organism.
Only part of this genome's gene assignments is listed here.
Class: Metabolism > Metabolism of cofactors and vitamins

[Reactions]
  Retinal => Retinoate. Retinal + NAD+ + H2O <=> Retinoate + NADH + H+ (R02123, EC 1.2.1.36). Catalysed by retinal dehydrogenase: 138038820.
  Retinoate => all-trans-Retinoyl-beta-glucuronide. Retinoate + UDP-glucuronate <=> all-trans-Retinoyl-beta-glucuronide + UDP (R02902, EC 2.4.1.17). Catalysed by glucuronosyltransferase: 138022839, 138025865, 138032884, 138042669, 138049433, 138049461, 138049462.
  11-cis-Retinol => 11-cis-Retinyl palmitate. Palmitoyl-CoA + 11-cis-Retinol <=> CoA + 11-cis-Retinyl palmitate (R08381, EC 2.3.1.76). Catalysed by diacylglycerol O-acyltransferase 1: 138019328.
  9-cis-Retinal => 9-cis-Retinoic acid. 9-cis-Retinal + NAD+ + H2O <=> 9-cis-Retinoic acid + NADH + H+ (R08385, EC 1.2.1.36). Catalysed by retinal dehydrogenase: 138038820.
  9-cis-Retinol <=> 9-cis-Retinal. 9-cis-Retinol + NADP+ <=> 9-cis-Retinal + NADPH + H+ (R08383, EC 1.1.1.-). Catalysed by dehydrogenase/reductase SDR family member 4: 138019285.
  Retinol <=> Retinal. Retinol + NAD+ <=> Retinal + NADH + H+ (R02124, EC 1.1.1.1). Catalysed by S-(hydroxymethyl)glutathione dehydrogenase / alcohol dehydrogenase: 138033829.
  Retinol => Retinyl ester. Acyl-CoA + Retinol <=> CoA + Retinyl ester (R02366, EC 2.3.1.76). Catalysed by diacylglycerol O-acyltransferase 1: 138019328.
  Retinyl ester => Retinol. Retinyl palmitate + H2O <=> Retinol + Hexadecanoic acid (R02368, EC 3.1.1.-). Catalysed by patatin-like phospholipase domain-containing protein 4: 138029009.
  Retinol <=> Retinyl palmitate. Palmitoyl-CoA + Retinol <=> CoA + Retinyl palmitate (R02367, EC 2.3.1.76). Catalysed by diacylglycerol O-acyltransferase 1: 138019328.
  Retinol <=> Retinal. Retinol + NADP+ <=> Retinal + NADPH + H+ (R08379, EC 1.1.1.-). Catalysed by dehydrogenase/reductase SDR family member 4: 138019285; retinol dehydrogenase 8: 138023829, 138024045, 138024111, 138024964.
  Retinol => all-trans-3,4-Didehydroretinol. Retinol + 2 Reduced adrenal ferredoxin + 2 H+ + Oxygen <=> all-trans-3,4-Didehydroretinol + 2 Oxidized adrenal ferredoxin + 2 H2O (R11952, EC 1.14.19.53). Catalysed by all-trans-retinol 3,4-desaturase: 138056933.
